Protein modification > phosphorylation > protein serine/threonine phosphatase superfamily > PPM/PP2C Mn/Mg-dependent phosphatase families > clade H phosphatase
Marchantia polymorpha, MapMan bin assignment (PLAZA 5.0)

Identifier: 18.4.25.2.8
Parent bin: Protein modification > phosphorylation > protein serine/threonine phosphatase superfamily > PPM/PP2C Mn/Mg-dependent phosphatase families

Genes assigned to this bin (1):
- Mapoly0094s0015
